A KEGG organism pathway
Organism: Mucinivorans hirudinis (Prokaryotes > Bacteria > Bacteroidota > Mucinivorans)
Genes are placed on KEGG's reference pathway by orthology. The organism may not use every step.

Genes
* BN938_2388: Single-stranded-DNA-specific exonuclease RecJ [K07462; EC 3.1.-.-]
* BN938_1548: Single-stranded DNA-binding protein [K03111]
* BN938_2871: DNA recombination and repair protein RecF [K03629]
* BN938_1318: DNA recombination and repair protein RecO [K03584]
* BN938_0161: Recombination protein RecR [K06187]
* BN938_1027: RecA protein [K03553]
* BN938_0829: DNA polymerase I [K02335; EC 2.7.7.7]
* BN938_0940: Holliday junction DNA helicase RuvA [K03550]
* BN938_2970: Holliday junction DNA helicase RuvB [K03551; EC 5.6.2.4]
* BN938_1504: Crossover junction endodeoxyribonuclease RuvC [K01159; EC 3.1.21.10]
* BN938_0683: ATP-dependent DNA helicase RecG-related protein [K03655; EC 5.6.2.4]
* BN938_1084: ATP-dependent DNA helicase [K03655; EC 5.6.2.4]
* BN938_2180: ATP-dependent DNA helicase RecG [K03655; EC 5.6.2.4]
* BN938_2538: ATP-dependent DNA helicase [K03655; EC 5.6.2.4]
* BN938_2560: ATP-dependent DNA helicase [K03655; EC 5.6.2.4]
* BN938_0455: ATP-dependent DNA helicase [K03655; EC 5.6.2.4]
* BN938_0680: ATP-dependent DNA helicase [K03655; EC 5.6.2.4]
* BN938_2142: DNA polymerase III alpha subunit [K02337; EC 2.7.7.7]
* BN938_1743: DNA polymerase III alpha subunit [K02337; EC 2.7.7.7]
* BN938_1745: DNA polymerase III alpha subunit [K02337; EC 2.7.7.7]
* BN938_2839: DNA polymerase III beta subunit [K02338; EC 2.7.7.7]
* BN938_1571: DNA polymerase III subunits gamma and tau [K02343; EC 2.7.7.7]
* BN938_2762: DNA polymerase III delta subunit [K02340; EC 2.7.7.7]
* BN938_1644: DNA polymerase III delta prime subunit [K02341; EC 2.7.7.7]
* BN938_0938: DNA Pol III Epsilon Chain [K02342; EC 2.7.7.7]
* BN938_1534: DNA polymerase III epsilon subunit [K02342; EC 2.7.7.7]
* BN938_2973: Helicase PriA essential for oriC/DnaA-independent DNA replication [K04066; EC 5.6.2.4]

This pathway is Homologous recombination - Mucinivorans hirudinis.
KEGG pathway rbc03440
Class: Genetic Information Processing > Replication and repair

Homologous recombination (HR) is essential for the accurate repair of DNA double-strand breaks (DSBs), potentially lethal lesions. HR takes place in the late S-G2 phase of the cell cycle and involves the generation of a single-stranded region of DNA, followed by strand invasion, formation of a Holliday junction, DNA synthesis using the intact strand as a template, branch migration and resolution. It is investigated that RecA/Rad51 family proteins play a central role. The breast cancer susceptibility protein Brca2 and the RecQ helicase BLM (Bloom syndrome mutated) are tumor suppressors that maintain genome integrity, at least in part, through HR.
